MapMan bin: Protein homeostasis > ubiquitin-proteasome system > N-degron pathways > Ac/N-degron pathway > Doa10 E3 ubiquitin ligase complex > E2 ubiquitin-conjugating component Ubc33/34
Species: Oryza sativa ssp. indica
Database: MapMan bin assignment (PLAZA 5.0)
Identifier: 19.2.1.1.1.3
Parent bin: Protein homeostasis > ubiquitin-proteasome system > N-degron pathways > Ac/N-degron pathway > Doa10 E3 ubiquitin ligase complex

Genes assigned to this bin (1):
- OsR498G0611762600.01
